MapMan bin: RNA biosynthesis > transcriptional regulation > Homeobox  transcription factor superfamily > transcription factor (BEL)
Species: Solanum lycopersicum
Database: MapMan bin assignment (MapMan store resource 539)
Identifier: 15.5.3.5
Parent bin: RNA biosynthesis > transcriptional regulation > Homeobox  transcription factor superfamily

Genes assigned to this bin (14):
- BL2 (bell-like homeodomain protein 2)
- BL3 (bell-like homeodomain protein 3)
- LOC100191116 (BEL1-like homeodomain protein 4)
- LOC101243647 (BEL1-like homeodomain protein 7)
- LOC101244699 (BEL1-like homeodomain protein 1)
- LOC101245390 (BEL1-like homeodomain protein 9)
- LOC101261811 (BEL1-like homeodomain protein 3)
- LOC543694 (homeobox protein ATH1)
- Solyc02g065490
- Solyc04g079830
- Solyc04g080780
- Solyc10g086640
- Solyc11g068950
- Solyc11g069890
